# Porphyrin metabolism - Zymomonas mobilis subsp. mobilis CP4 = NRRL B-14023
KEGG pathway zmc00860
Organism: Zymomonas mobilis subsp. mobilis CP4 = NRRL B-14023 (Prokaryotes > Bacteria > Alphaproteobacteria > Zymomonas)
Genes are placed on KEGG's reference pathway by orthology. The organism may not use every step.
Class: Metabolism > Metabolism of cofactors and vitamins

[Heme biosynthesis, plants and bacteria, glutamate => heme (module M00121, partly present)]
1. L-Glutamate => L-Glutamyl-tRNA(Glu). tRNA(Glu) + L-Glutamate + ATP <=> L-Glutamyl-tRNA(Glu) + Diphosphate + AMP (R05578, EC 6.1.1.17). Catalysed by glutamyl-tRNA synthetase: gltX1 (A265_00411), gltX (A265_01232).
2. L-Glutamyl-tRNA(Glu) => (S)-4-Amino-5-oxopentanoate. Reaction R04109. No gene is listed for this step.
3. (S)-4-Amino-5-oxopentanoate => 5-Aminolevulinate. Reaction R02272. No gene is listed for this step.
4. 5-Aminolevulinate => Porphobilinogen. 2 5-Aminolevulinate <=> Porphobilinogen + 2 H2O (R00036, EC 4.2.1.24). Catalysed by porphobilinogen synthase: hemB (A265_01292).
5. Porphobilinogen => Hydroxymethylbilane. 4 Porphobilinogen + H2O <=> Hydroxymethylbilane + 4 Ammonia (R00084, EC 2.5.1.61). Catalysed by hydroxymethylbilane synthase: hemC (A265_01268).
6. Hydroxymethylbilane => Uroporphyrinogen III. Hydroxymethylbilane <=> Uroporphyrinogen III + H2O (R03165, EC 4.2.1.75). Catalysed by uroporphyrinogen-III synthase: A265_01269.
7. Uroporphyrinogen III => Coproporphyrinogen III. Uroporphyrinogen III <=> Coproporphyrinogen III + 4 CO2 (R03197, EC 4.1.1.37). Catalysed by uroporphyrinogen decarboxylase: hemE (A265_01207).
8. Coproporphyrinogen III => Protoporphyrinogen IX. Coproporphyrinogen III + Oxygen <=> Protoporphyrinogen IX + 2 CO2 + 2 H2O (R03220, EC 1.3.3.3). Catalysed by coproporphyrinogen III oxidase: hemF (A265_00359). Alternatively: Coproporphyrinogen III + 2 S-Adenosyl-L-methionine <=> Protoporphyrinogen IX + 2 CO2 + 2 L-Methionine + 2 5'-Deoxyadenosine (R06895, EC 1.3.98.3). Catalysed by oxygen-independent coproporphyrinogen III oxidase: A265_01757.
9. Protoporphyrinogen IX => Protoporphyrin. Protoporphyrinogen IX + 3 Acceptor <=> Protoporphyrin + 3 Reduced acceptor (R12605, EC 1.3.99.-). Catalysed by protoporphyrinogen IX oxidase: A265_01208.
10. Protoporphyrin => Heme. Protoporphyrin + Fe2+ <=> Heme + 2 H+ (R00310, EC 4.98.1.1). Catalysed by protoporphyrin/coproporphyrin ferrochelatase: hemH (A265_00947).

[Siroheme biosynthesis, glutamyl-tRNA => siroheme (module M00846, partly present)]
1. L-Glutamyl-tRNA(Glu) => (S)-4-Amino-5-oxopentanoate. Reaction R04109. No gene is listed for this step.
2. (S)-4-Amino-5-oxopentanoate => 5-Aminolevulinate. Reaction R02272. No gene is listed for this step.
3. 5-Aminolevulinate => Porphobilinogen. Reaction R00036 (hemB), as in step 4 of module M00121.
4. Porphobilinogen => Hydroxymethylbilane. Reaction R00084 (hemC), as in step 5 of module M00121.
5. Hydroxymethylbilane => Uroporphyrinogen III. Reaction R03165 (A265_01269), as in step 6 of module M00121.
6. Uroporphyrinogen III => Precorrin 2. 2 S-Adenosyl-L-methionine + Uroporphyrinogen III <=> 2 S-Adenosyl-L-homocysteine + Precorrin 2 (R03194, EC 2.1.1.107). Catalysed by uroporphyrin-III C-methyltransferase / precorrin-2 dehydrogenase / sirohydrochlorin ferrochelatase: A265_01201; uroporphyrin-III C-methyltransferase: A265_00068.
7. Precorrin 2 => Sirohydrochlorin. Precorrin 2 + NAD+ <=> Sirohydrochlorin + NADH + H+ (R03947, EC 1.3.1.76). Catalysed by uroporphyrin-III C-methyltransferase / precorrin-2 dehydrogenase / sirohydrochlorin ferrochelatase: A265_01201.
8. Sirohydrochlorin => Siroheme. Siroheme + 2 H+ <=> Fe2+ + Sirohydrochlorin (R02864, EC 4.99.1.4). Catalysed by uroporphyrin-III C-methyltransferase / precorrin-2 dehydrogenase / sirohydrochlorin ferrochelatase: A265_01201.

[Further reactions]
- Hydrogenobyrinate a,c diamide => Cob(II)yrinate a,c diamide. Hydrogenobyrinate a,c diamide + Cobalt ion + ATP + H2O <=> Cob(II)yrinate a,c diamide + Orthophosphate + ADP + H+ (R05227, EC 6.6.1.2). Catalysed by cobaltochelatase CobS: cobS (A265_01610); cobaltochelatase CobT: cobT (A265_01611).
- Cob(II)yrinate a,c diamide => Adenosyl cobyrinate a,c diamide. 2 ATP + 2 Cob(II)yrinate a,c diamide + [Reduced NADPH---hemoprotein reductase] <=> 2 Triphosphate + 2 Adenosyl cobyrinate a,c diamide + [Oxidized NADPH---hemoprotein reductase] (R12184, EC 2.5.1.17). Catalysed by cob(I)alamin adenosyltransferase: A265_01650.
- Coproporphyrin III => Fe-coproporphyrin III. Fe-coproporphyrin III + 2 H+ <=> Coproporphyrin III + Fe2+ (R11329, EC 4.99.1.9). Catalysed by protoporphyrin/coproporphyrin ferrochelatase: hemH.
- Glycine => 5-Aminolevulinate. Succinyl-CoA + Glycine <=> 5-Aminolevulinate + CoA + CO2 (R00830, EC 2.3.1.37). Catalysed by 5-aminolevulinate synthase: hemA (A265_00135).
- Cob(I)yrinate a,c diamide => Adenosyl cobyrinate a,c diamide. Cob(I)yrinate a,c diamide + ATP <=> Adenosyl cobyrinate a,c diamide + Triphosphate (R05220, EC 2.5.1.17). Catalysed by cob(I)alamin adenosyltransferase: A265_01650.
- Uroporphyrinogen I => Coproporphyrinogen I. Uroporphyrinogen I <=> Coproporphyrinogen I + 4 CO2 (R04972, EC 4.1.1.37). Catalysed by uroporphyrinogen decarboxylase: hemE.
- Fe2+ => Fe3+. Oxygen + 4 Fe2+ + 4 H+ <=> 4 Fe3+ + 2 H2O (R00078, EC 1.16.3.1). Catalysed by bacterioferritin: A265_01569, A265_01717.
- Cob(I)alamin => Cobamide coenzyme. ATP + Cob(I)alamin <=> Triphosphate + Cobamide coenzyme (R01492, EC 2.5.1.17). Catalysed by cob(I)alamin adenosyltransferase: A265_01650.
- Cobinamide => Adenosyl cobinamide. ATP + Cobinamide <=> Triphosphate + Adenosyl cobinamide (R07268, EC 2.5.1.17). Catalysed by cob(I)alamin adenosyltransferase: A265_01650.
